Organism: Thiorhodococcus mannitoliphagus. Proteins placed by automatic annotation (unreviewed entries).

Sub-pathway: ppGpp from GDP
Step 1 of 1: guanosine-3',5'-bis(diphosphate) 3'-diphosphatase (EC 3.1.7.2). Genes: G3480_00635 (A0A6P1DLN9)
  guanosine 3',5'-bis(diphosphate) + H2O = GDP + diphosphate + H(+) [RHEA:14253]

Pathway: ppGpp biosynthesis (purine metabolism) in Thiorhodococcus mannitoliphagus.
